Olfactory transduction - Muntiacus reevesi (Reeves' muntjac)
KEGG pathway mree04740
Organism: Muntiacus reevesi (Reeves' muntjac) (Eukaryotes > Animals > Mammals > Artiodactyla)
Genes are placed on KEGG's reference pathway by orthology. The organism may not use every step.
Class: Organismal Systems > Sensory system

Interactions and regulation (reference wiring, genes placed by orthology)
* 136167497 [OLFR]/136175086 [OLFR] activates GNAL group (GNAL, GNB1, GNG7, GNG13).
* GNAL group activates ADCY3.
* ADCY3 activates 3',5'-Cyclic AMP.
* 3',5'-Cyclic AMP activates CNGA2/CNGA4/CNGB1.
* Calcium cation activates ANO2.
* Calcium cation activates NCALD by binding.
* NCALD activates GUCY2D/136175740 [GUCY2D_E].
* GUCY2D/136175740 [GUCY2D_E] activates 3',5'-Cyclic GMP.
* 3',5'-Cyclic GMP activates PRKG1/PRKG2 and CNGA3.
* GRK3/GRK2 inhibits 136167497 [OLFR]/136175086 [OLFR] by phosphorylation.
* 3',5'-Cyclic AMP activates PRKACB/PRKACA.
* PRKACB/PRKACA inhibits 136167497 [OLFR]/136175086 [OLFR] by phosphorylation.
* ARRB2/ARRB1 inhibits 136167497 [OLFR]/136175086 [OLFR] by phosphorylation.
* RGS2 inhibits ADCY3.
* 3',5'-Cyclic GMP activates PDE2A.
* Calcium cation activates CALM3 group (CALM3, CALM2, CALML6, CALML4, CALM1, 136145676 [CALM], 136158488 [CALM], 136160686 [CALM]) by binding.
* CALM3 group inhibits CNGA2/CNGA4/CNGB1.
* CALM3 group activates CAMK2D group (CAMK2D, CAMK2A, CAMK2G, CAMK2B) and PDE1A/PDE1B/PDE1C.
* CAMK2D group inhibits ADCY3 by phosphorylation.

Genes
* GRK3 (136145723): (RefSeq) G protein-coupled receptor kinase 3 isoform X1 [K00910; EC 2.7.11.15]
* GRK2 (136169787): (RefSeq) beta-adrenergic receptor kinase 1 [K00910; EC 2.7.11.15]
* 136145676: calmodulin-1-like [K02183]
* 136158488: calmodulin-like [K02183]
* 136160686: calmodulin-1-like [K02183]
* CALM3 (136161478): (RefSeq) calmodulin-3 [K02183]
* CALM2 (136164408): (RefSeq) calmodulin-2 isoform X1 [K02183]
* CALML6 (136169377): (RefSeq) LOW QUALITY PROTEIN: calmodulin-like protein 6 [K02183]
* CALML4 (136171819): (RefSeq) calmodulin-like protein 4 [K02183]
* CALM1 (136172483): (RefSeq) calmodulin-1 isoform X1 [K02183]
* 136167497: olfactory receptor 2T29-like [K04257]
* 136175086: olfactory receptor 51E2 [K04257]
* PRKACB (136149744): protein kinase A [K04345; EC 2.7.11.11]
* PRKACA (136155647): protein kinase A [K04345; EC 2.7.11.11]
* ARRB2 (136149469): beta-arrestin [K04439]
* ARRB1 (136174099): beta-arrestin [K04439]
* CAMK2D (136147825): calcium/calmodulin-dependent protein kinase (CaM kinase) II [K04515; EC 2.7.11.17]
* CAMK2A (136156276): calcium/calmodulin-dependent protein kinase (CaM kinase) II [K04515; EC 2.7.11.17]
* CAMK2G (136159879): calcium/calmodulin-dependent protein kinase (CaM kinase) II [K04515; EC 2.7.11.17]
* CAMK2B (136170272): calcium/calmodulin-dependent protein kinase (CaM kinase) II [K04515; EC 2.7.11.17]
* GNB1 (136168455): (RefSeq) guanine nucleotide-binding protein G(I)/G(S)/G(T) subunit beta-1 [K04536]
* GNG7 (136155895): (RefSeq) guanine nucleotide-binding protein G(I)/G(S)/G(O) subunit gamma-7 [K04543]
* GNG13 (136158427): guanine nucleotide-binding protein G(I)/G(S)/G(O) subunit gamma-13 [K04547]
* GNAL (136166418): guanine nucleotide-binding protein G(olf) subunit alpha [K04633]
* CNGA2 (136154030): cyclic nucleotide gated channel alpha 2 [K04949]
* CNGA3 (136164583): cyclic nucleotide gated channel alpha 3 [K04950]
* CNGA4 (136176045): cyclic nucleotide gated channel alpha 4 [K04951]
* CNGB1 (136158692): cyclic nucleotide gated channel beta 1 [K04952]
* SLC8A2 (136158842): solute carrier family 8 (sodium/calcium exchanger) [K05849]
* SLC8A1 (136164442): solute carrier family 8 (sodium/calcium exchanger) [K05849]
* SLC8A3 (136172279): solute carrier family 8 (sodium/calcium exchanger) [K05849]
* PRKG1 (136159947): cGMP-dependent protein kinase 1 [K07376; EC 2.7.11.12]
* ADCY3 (136163880): adenylate cyclase 3 [K08043; EC 4.6.1.1]
* GUCY2D (136149311): guanylate cyclase 2D/E [K12321; EC 4.6.1.2]
* 136175740: guanylate cyclase 2D/E [K12321; EC 4.6.1.2]
* SLC24A4 (136147377): solute carrier family 24 (sodium/potassium/calcium exchanger), member 4 [K13752]
* PDE1A (136165442): calcium/calmodulin-dependent 3',5'-cyclic nucleotide phosphodiesterase [K13755; EC 3.1.4.17]
* PDE1B (136167929): calcium/calmodulin-dependent 3',5'-cyclic nucleotide phosphodiesterase [K13755; EC 3.1.4.17]
* PDE1C (136170867): calcium/calmodulin-dependent 3',5'-cyclic nucleotide phosphodiesterase [K13755; EC 3.1.4.17]
* RGS2 (136168967): regulator of G-protein signaling 2 [K18154]
* PDE2A (136174499): cGMP-dependent 3',5'-cyclic phosphodiesterase [K18283; EC 3.1.4.17]
* PRKG2 (136152836): cGMP-dependent protein kinase 2 [K19477; EC 2.7.11.12]
* ANO2 (136160135): anoctamin-2 [K19497]
* NCALD (136145125): neurocalcin delta [K19695]
